CDP-diacylglycerol biosynthesis in Geotrypetes seraphini

Class: Phospholipid metabolism. Proteins placed by automatic annotation (unreviewed entries).

Sub-pathway: CDP-diacylglycerol from sn-glycerol 3-phosphate
Step 1 of 3: glycerol-3-phosphate 1-O-acyltransferase (EC 2.3.1.15). Genes: GPAM (A0A6P8QJB8)
  sn-glycerol 3-phosphate + an acyl-CoA = a 1-acyl-sn-glycero-3-phosphate + CoA [RHEA:15325]
  sn-glycerol 3-phosphate + hexadecanoyl-CoA = 1-hexadecanoyl-sn-glycero-3-phosphate + CoA [RHEA:35723]
  sn-glycerol 3-phosphate + (9Z)-octadecenoyl-CoA = 1-(9Z-octadecenoyl)-sn-glycero-3-phosphate + CoA [RHEA:37199]
  (9Z,12Z)-octadecadienoyl-CoA + sn-glycerol 3-phosphate = 1-(9Z,12Z)-octadecadienoyl-sn-glycero-3-phosphate + CoA [RHEA:37203]
  dodecanoyl-CoA + sn-glycerol 3-phosphate = 1-dodecanoyl-sn-glycerol 3-phosphate + CoA [RHEA:35727]
  sn-glycerol 3-phosphate + octadecanoyl-CoA = 1-octadecanoyl-sn-glycero-3-phosphate + CoA [RHEA:37195]
  1-acyl-sn-glycero-3-phospho-(1'-sn-glycerol) + an acyl-CoA = a 1,2-diacyl-sn-glycero-3-phospho-(1'-sn-glycerol) + CoA [RHEA:33203]
Step 3 of 3: phosphatidate cytidylyltransferase (EC 2.7.7.41). Genes: TAMM41 (A0A6P8PE57)
  a 1,2-diacyl-sn-glycero-3-phosphate + CTP + H(+) = a CDP-1,2-diacyl-sn-glycerol + diphosphate [RHEA:16229]
Step 3 of 3: phosphatidate cytidylyltransferase (EC 2.7.7.41). Genes: CDS2 (A0A6P8R491)
  a 1,2-diacyl-sn-glycero-3-phosphate + CTP + H(+) = a CDP-1,2-diacyl-sn-glycerol + diphosphate [RHEA:16229]
  1-octadecanoyl-2-(5Z,8Z,11Z,14Z-eicosatetraenoyl)-sn-glycero-3-phosphate + CTP + H(+) = 1-octadecanoyl-2-(5Z,8Z,11Z,14Z-eicosatetraenoyl)-sn-glycero-3-cytidine-5'-diphosphate + diphosphate [RHEA:45648]
  1,2-di-(9Z-octadecenoyl)-sn-glycero-3-phosphate + CTP + H(+) = 1,2-di-(9Z-octadecenoyl)-sn-glycero-3-cytidine-5'-diphosphate + diphosphate [RHEA:45676]
  1,2-di-(5Z,8Z,11Z,14Z)-eicosatetraenoyl-sn-glycero-3-phosphate + CTP + H(+) = 1,2-di-(5Z,8Z,11Z,14Z-eicosatetraenoyl)-sn-glycero-3-cytidine-5'-diphosphate + diphosphate [RHEA:45656]
  1,2-di-(9Z,12Z-octadecadienoyl)-sn-glycero-3-phosphate + CTP + H(+) = 1,2-di-(9Z,12Z-octadecadienoyl)-sn-glycero-3-cytidine-5'-diphosphate + diphosphate [RHEA:45672]
  1-octadecanoyl-2-(4Z,7Z,10Z,13Z,16Z,19Z-docosahexaenoyl)-sn-glycero-3-phosphate + CTP + H(+) = 1-octadecanoyl-2-(4Z,7Z,10Z,13Z,16Z,19Z-docosahexaenoyl)-sn-glycero-3-cytidine-5'-diphosphate + diphosphate [RHEA:45668]
  1-octadecanoyl-2-(9Z,12Z-octadecadienoyl)-sn-glycero-3-phosphate + CTP + H(+) = 1-octadecanoyl-2-(9Z,12Z-octadecadienoyl)-sn-glycero-3-cytidine-5'-diphosphate + diphosphate [RHEA:45660]
  1-octadecanoyl-2-(9Z-octadecenoyl)-sn-glycero-3-phosphate + CTP + H(+) = 1-octadecanoyl-2-(9Z-octadecenoyl)-sn-glycero-3-cytidine-5'-diphosphate + diphosphate [RHEA:45664]
  1-hexadecanoyl-2-(5Z,8Z,11Z,14Z-eicosatetraenoyl)-sn-glycero-3-phosphate + CTP + H(+) = 1-hexadecanoyl-2-(5Z,8Z,11Z,14Z-eicosatetraenoyl)-sn-glycero-3-cytidine-5'-diphosphate + diphosphate [RHEA:45652]
Step 3 of 3: phosphatidate cytidylyltransferase (EC 2.7.7.41). Genes: CDS1 (A0A6P8P4Z3)
  a 1,2-diacyl-sn-glycero-3-phosphate + CTP + H(+) = a CDP-1,2-diacyl-sn-glycerol + diphosphate [RHEA:16229]
  1-hexadecanoyl-2-(5Z,8Z,11Z,14Z-eicosatetraenoyl)-sn-glycero-3-phosphate + CTP + H(+) = 1-hexadecanoyl-2-(5Z,8Z,11Z,14Z-eicosatetraenoyl)-sn-glycero-3-cytidine-5'-diphosphate + diphosphate [RHEA:45652]
  1-octadecanoyl-2-(4Z,7Z,10Z,13Z,16Z,19Z-docosahexaenoyl)-sn-glycero-3-phosphate + CTP + H(+) = 1-octadecanoyl-2-(4Z,7Z,10Z,13Z,16Z,19Z-docosahexaenoyl)-sn-glycero-3-cytidine-5'-diphosphate + diphosphate [RHEA:45668]
  1-octadecanoyl-2-(9Z-octadecenoyl)-sn-glycero-3-phosphate + CTP + H(+) = 1-octadecanoyl-2-(9Z-octadecenoyl)-sn-glycero-3-cytidine-5'-diphosphate + diphosphate [RHEA:45664]
  1,2-di-(9Z-octadecenoyl)-sn-glycero-3-phosphate + CTP + H(+) = 1,2-di-(9Z-octadecenoyl)-sn-glycero-3-cytidine-5'-diphosphate + diphosphate [RHEA:45676]
  1,2-di-(9Z,12Z-octadecadienoyl)-sn-glycero-3-phosphate + CTP + H(+) = 1,2-di-(9Z,12Z-octadecadienoyl)-sn-glycero-3-cytidine-5'-diphosphate + diphosphate [RHEA:45672]
  1,2-di-(5Z,8Z,11Z,14Z)-eicosatetraenoyl-sn-glycero-3-phosphate + CTP + H(+) = 1,2-di-(5Z,8Z,11Z,14Z-eicosatetraenoyl)-sn-glycero-3-cytidine-5'-diphosphate + diphosphate [RHEA:45656]
  1-octadecanoyl-2-(9Z,12Z-octadecadienoyl)-sn-glycero-3-phosphate + CTP + H(+) = 1-octadecanoyl-2-(9Z,12Z-octadecadienoyl)-sn-glycero-3-cytidine-5'-diphosphate + diphosphate [RHEA:45660]
  1-octadecanoyl-2-(5Z,8Z,11Z,14Z-eicosatetraenoyl)-sn-glycero-3-phosphate + CTP + H(+) = 1-octadecanoyl-2-(5Z,8Z,11Z,14Z-eicosatetraenoyl)-sn-glycero-3-cytidine-5'-diphosphate + diphosphate [RHEA:45648]
Step 3 of 3: phosphatidate cytidylyltransferase (EC 2.7.7.41). Genes: CDS1 (A0A6P8P505)
  a 1,2-diacyl-sn-glycero-3-phosphate + CTP + H(+) = a CDP-1,2-diacyl-sn-glycerol + diphosphate [RHEA:16229]
  1,2-di-(5Z,8Z,11Z,14Z)-eicosatetraenoyl-sn-glycero-3-phosphate + CTP + H(+) = 1,2-di-(5Z,8Z,11Z,14Z-eicosatetraenoyl)-sn-glycero-3-cytidine-5'-diphosphate + diphosphate [RHEA:45656]
  1-octadecanoyl-2-(9Z,12Z-octadecadienoyl)-sn-glycero-3-phosphate + CTP + H(+) = 1-octadecanoyl-2-(9Z,12Z-octadecadienoyl)-sn-glycero-3-cytidine-5'-diphosphate + diphosphate [RHEA:45660]
  1,2-di-(9Z,12Z-octadecadienoyl)-sn-glycero-3-phosphate + CTP + H(+) = 1,2-di-(9Z,12Z-octadecadienoyl)-sn-glycero-3-cytidine-5'-diphosphate + diphosphate [RHEA:45672]
  1-octadecanoyl-2-(9Z-octadecenoyl)-sn-glycero-3-phosphate + CTP + H(+) = 1-octadecanoyl-2-(9Z-octadecenoyl)-sn-glycero-3-cytidine-5'-diphosphate + diphosphate [RHEA:45664]
  1,2-di-(9Z-octadecenoyl)-sn-glycero-3-phosphate + CTP + H(+) = 1,2-di-(9Z-octadecenoyl)-sn-glycero-3-cytidine-5'-diphosphate + diphosphate [RHEA:45676]
  1-octadecanoyl-2-(5Z,8Z,11Z,14Z-eicosatetraenoyl)-sn-glycero-3-phosphate + CTP + H(+) = 1-octadecanoyl-2-(5Z,8Z,11Z,14Z-eicosatetraenoyl)-sn-glycero-3-cytidine-5'-diphosphate + diphosphate [RHEA:45648]
  1-hexadecanoyl-2-(5Z,8Z,11Z,14Z-eicosatetraenoyl)-sn-glycero-3-phosphate + CTP + H(+) = 1-hexadecanoyl-2-(5Z,8Z,11Z,14Z-eicosatetraenoyl)-sn-glycero-3-cytidine-5'-diphosphate + diphosphate [RHEA:45652]
  1-octadecanoyl-2-(4Z,7Z,10Z,13Z,16Z,19Z-docosahexaenoyl)-sn-glycero-3-phosphate + CTP + H(+) = 1-octadecanoyl-2-(4Z,7Z,10Z,13Z,16Z,19Z-docosahexaenoyl)-sn-glycero-3-cytidine-5'-diphosphate + diphosphate [RHEA:45668]
